MapMan bin: Photosynthesis > photorespiration > hydroxypyruvate reductase activities
Species: Phyllostachys edulis
Database: MapMan bin assignment (PLAZA 5.0)
Identifier: 1.3.6
Parent bin: Photosynthesis > photorespiration
Child terms with annotated genes: Photosynthesis > photorespiration > hydroxypyruvate reductase activities > peroxisomal hydroxypyruvate reductase (HPR1) (2); Photosynthesis > photorespiration > hydroxypyruvate reductase activities > non-peroxisomal hydroxypyruvate reductase (HPR) (9)

Photosynthesis > photorespiration > hydroxypyruvate reductase activities > peroxisomal hydroxypyruvate reductase (HPR1) (2):
- PH02Gene31351
- PH02Gene44214

Photosynthesis > photorespiration > hydroxypyruvate reductase activities > non-peroxisomal hydroxypyruvate reductase (HPR) (9):
PH02Gene09704 PH02Gene09705 PH02Gene09707 PH02Gene10836 PH02Gene18008 PH02Gene22142 PH02Gene30611 PH02Gene30612 PH02Gene50937
